Chloroalkane and chloroalkene degradation in unclassified Clostridiales 4 (metagenomic species pangenome msp_0673)
Subsystem of Gut microbiome atlas model msp_0673, a genome-scale metabolic model of unclassified Clostridiales 4 (metagenomic species pangenome msp_0673). It holds 5 reactions.
The model file names no subsystems; reactions are grouped by the subsystem or pathway that their identifiers have in BiGG, VMH, KEGG or MetaCyc, so a group may be only a fragment of its pathway.

1. Chloroacetaldehyde:NAD+ oxidoreductase, EC 1.2.1.3
   H2O + NAD + 2-Chloroethanal => NADH + 2 H+ + Chloroacetic acid  (cytosol)

2. trans-3-Chloro-2-propene-1-ol:NAD+ oxidoreductase, EC 1.1.1.1
   NAD + trans-3-Chloro-2-propene-1-ol <=> NADH + H+ + 3-Chloroallyl aldehyde  (cytosol)

3. rxn03552, EC 1.2.1.3
   H2O + 3-Chloroallyl aldehyde => 3 H+ + trans-3-Chloroacrylic acid  (cytosol)

4. cis-3-Chloro-2-propene-1-ol:NAD+ oxidoreductase, EC 1.1.1.1
   NAD + cis-3-Chloro-2-propene-1-ol <=> NADH + H+ + cis-3-Chloroallyl aldehyde  (cytosol)

5. rxn06890, EC 1.2.1.3
   H2O + cis-3-Chloroallyl aldehyde => 3 H+ + cis-3-Chloroacrylic acid  (cytosol)